A KEGG organism pathway
Organism: Vreelandella neptunia ATCC BAA-805 (Prokaryotes > Bacteria > other Gammaproteobacteria > Vreelandella)
Projected from a reference pathway through KEGG orthologs, so not all of it need apply to this organism.

## Reaction sequence 1 (genes listed for only part of it)
Step 1: S,S-Dimethyl-beta-propiothetin => 3-(Methylthio)propanoate. Reaction R10333. No gene is listed for this step.
Step 2: 3-(Methylthio)propanoate => 3-(Methylthio)propanoyl-CoA. ATP + 3-(Methylthio)propanoate + CoA <=> AMP + Diphosphate + 3-(Methylthio)propanoyl-CoA (R10820, EC 6.2.1.44). Catalysed by 3-(methylthio)propionyl---CoA ligase: SR894_05060.
Step 3: 3-(Methylthio)propanoyl-CoA => 3-(Methylthio)acryloyl-CoA. 3-(Methylthio)propanoyl-CoA + Acceptor <=> 3-(Methylthio)acryloyl-CoA + Reduced acceptor (R11130, EC 1.3.99.41). Catalysed by 3-(methylsulfanyl)propanoyl-CoA dehydrogenase: SR894_05055, SR894_12445.
Step 4: 3-(Methylthio)acryloyl-CoA => Methanethiol + Acetaldehyde. Reaction R10936. No gene is listed for this step.

## Further reactions
Sulfate <=> Adenylyl sulfate. ATP + Sulfate <=> Diphosphate + Adenylyl sulfate (R00529, EC 2.7.7.4). Catalysed by sulfate adenylyltransferase subunit 1: cysN (SR894_06925); sulfate adenylyltransferase subunit 2: cysD (SR894_06920).
3'-Phosphoadenylyl sulfate => Sulfite. Thioredoxin + 3'-Phosphoadenylyl sulfate <=> Thioredoxin disulfide + Sulfite + Adenosine 3',5'-bisphosphate (R02021, EC 1.8.4.8). Catalysed by phosphoadenosine phosphosulfate reductase: SR894_12760.
Sulfite <=> Hydrogen sulfide. Hydrogen sulfide + 3 NADP+ + 3 H2O <=> Sulfite + 3 NADPH + 3 H+ (R00858, EC 1.8.1.2). Catalysed by sulfite reductase (NADPH) hemoprotein beta-component: SR894_10255.
L-Serine => O-Acetyl-L-serine. L-Serine + Acetyl-CoA <=> O-Acetyl-L-serine + CoA (R00586, EC 2.3.1.30). Catalysed by serine O-acetyltransferase: cysE (SR894_02710), epsC (SR894_22085).
Thiosulfate => Tetrathionate. 2 Thiosulfate + 2 Ferricytochrome c <=> Tetrathionate + 2 Ferrocytochrome c (R00029, EC 1.8.2.2). Catalysed by thiosulfate dehydrogenase: SR894_06230.
3'-Phosphoadenylyl sulfate => Adenylyl sulfate. 3'-Phosphoadenylyl sulfate + H2O <=> Adenylyl sulfate + Orthophosphate (R00508, EC 3.1.3.7). Catalysed by 3'(2'), 5'-bisphosphate nucleotidase: cysQ (SR894_17400).
O-Succinyl-L-homoserine + Hydrogen sulfide => Succinate + L-Homocysteine. O-Succinyl-L-homoserine + Hydrogen sulfide <=> L-Homocysteine + Succinate (R01288, EC 2.5.1.-). Catalysed by O-succinylhomoserine sulfhydrylase: SR894_09140.
Thiosulfate => Sulfite. Thiosulfate + Cyanide ion <=> Sulfite + Thiocyanate (R01931, EC 2.8.1.1). Catalysed by thiosulfate/3-mercaptopyruvate sulfurtransferase: SR894_04785, SR894_07100.
L-Homoserine => O-Succinyl-L-homoserine. Succinyl-CoA + L-Homoserine <=> CoA + O-Succinyl-L-homoserine (R01777, EC 2.3.1.46). Catalysed by homoserine O-acetyltransferase/O-succinyltransferase: SR894_01580, SR894_02915.

## Other genes on the map
cysP (SR894_12860): thiosulfate ABC transporter substrate-binding protein CysP [K02048]
cysT (SR894_12865): sulfate ABC transporter permease subunit CysT [K02046]
cysW (SR894_12870): sulfate ABC transporter permease subunit CysW [K02047]
SR894_12875: TOBE-like domain-containing protein [K02045; EC 7.3.2.3]

Name of this pathway: Sulfur metabolism - Vreelandella neptunia ATCC BAA-805
KEGG pathway hnp00920
Class: Metabolism > Energy metabolism

Sulfur is an essential element for life and the metabolism of organic sulfur compounds plays an important role in the global sulfur cycle. Sulfur occurs in various oxidation states ranging from +6 in sulfate to -2 in sulfide (H2S). Sulfate reduction can occur in both an energy consuming assimilatory pathway and an energy producing dissimilatory pathway. The assimilatory pathway, which is found in a wide range of organisms, produces reduced sulfur compounds for the biosynthesis of S-containing amino acids and does not lead to direct excretion of sulfide. In the dissimilatory pathway, which is restricted to obligatory anaerobic bacterial and archaeal lineages, sulfate (or sulfur) is the terminal electron acceptor of the respiratory chain producing large quantities of inorganic sulfide. Both pathways start from the activation of sulfate by reaction with ATP to form adenylyl sulfate (APS). In the assimilatory pathway APS is converted to 3'-phosphoadenylyl sulfate (PAPS) and then reduced to sulfite, and sulfite is further reduced to sulfide by the assimilatory sulfite reductase. In the dissimilatory pathway APS is directly reduced to sulfite, and sulfite is further reduced to sulfide by the dissimilatory sulfite reductase. The capacity for oxidation of sulfur is quite widespread among bacteria and archaea, comprising phototrophs and chemolithoautotrophs. The SOX (sulfur-oxidation) system is a well-known sulfur oxidation pathway and is found in both photosynthetic and non-photosynthetic sulfur-oxidizing bacteria. Green sulfur bacteria and purple sulfur bacteria carry out anoxygenic photosynthesis with reduced sulfur compounds such as sulfide and elemental sulfur, as well as thiosulfate (in some species with the SOX system), as the electron donor for photoautotrophic growth. In some chemolithoautotrophic sulfur oxidizers (such as Thiobacillus denitrificans), it has been suggested that dissimilatory sulfur reduction enzymes operate in the reverse direction, forming a sulfur oxidation pathway from sulfite to APS and then to sulfate.
